Organism: Triticum dicoccoides
Source: MapMan bin assignment (PLAZA 5.0)

Genes assigned to this bin (2):
- LOC119301035 (carbamoyl-phosphate synthase small chain, chloroplastic-like)
- LOC119308552 (carbamoyl-phosphate synthase small chain, chloroplastic-like)

MapMan bin: Nucleotide metabolism > pyrimidines > de novo biosynthesis > carbamoyl phosphate synthetase heterodimer > small subunit
Identifier: 6.2.1.1.2
Parent bin: Nucleotide metabolism > pyrimidines > de novo biosynthesis > carbamoyl phosphate synthetase heterodimer
